L-lysine degradation via saccharopine pathway in Arcticibacterium luteifluviistationis

Class: Amino-acid degradation. Proteins placed by automatic annotation (unreviewed entries).

Sub-pathway: glutaryl-CoA from L-lysine
Step 6 of 6: dihydrolipoyllysine-residue succinyltransferase (EC 2.3.1.61). Genes: DJ013_08165 (A0A2Z4GAB5)
  N(6)-[(R)-dihydrolipoyl]-L-lysyl-[protein] + succinyl-CoA = N(6)-[(R)-S(8)-succinyldihydrolipoyl]-L-lysyl-[protein] + CoA [RHEA:15213]
